Lysine biosynthesis in Sphingobium czechense LL01
Subsystem of EMBL GEMs Sphingobium czechense LL01, a genome-scale metabolic model of Sphingobium czechense LL01. It holds 3 reactions and 2 genes.
The model file names no subsystems; reactions are grouped by the subsystem or pathway that their identifiers have in BiGG, VMH, KEGG or MetaCyc, so a group may be only a fragment of its pathway.

- Acetyl-CoA + H2O + 2,3,4,5-Tetrahydrodipicolinate => CoA + N-Acetyl-L-2-amino-6-oxopimelate in the cytosol. L-2,3,4,5-tetrahydrodipicolinate N2-acetyltransferase (EC 2.3.1.89), encoded by WP_066606774.1.
- L-Glutamate + N-Acetyl-L-2-amino-6-oxopimelate <=> 2-Oxoglutarate + N6-Acetyl-LL-2,6-diaminoheptanedioate in the cytosol. E N-acetyl-L,L-diaminopimelate aminotransferase (EC 2.6.1.-), encoded by WP_066600058.1.
- H2O + N6-Acetyl-LL-2,6-diaminoheptanedioate <=> LL-2,6-Diaminoheptanedioate + Acetate in the cytosol. N-acetyl-L,L-diaminopimelate deacetylase (EC 3.5.1.47), no gene assigned.